Organism: Flavobacterium macacae. Proteins placed by automatic annotation (unreviewed entries).

Sub-pathway: IMP from hypoxanthine
Step 1 of 1: hypoxanthine phosphoribosyltransferase (EC 2.4.2.8). Genes: hpt (EG849_02115, A0A3P3WG47)
  GMP + diphosphate = guanine + 5-phospho-alpha-D-ribose 1-diphosphate [RHEA:25424]
  IMP + diphosphate = hypoxanthine + 5-phospho-alpha-D-ribose 1-diphosphate [RHEA:17973]

Pathway: IMP biosynthesis via salvage pathway (purine metabolism) in Flavobacterium macacae.
